Carbohydrate-active enzymes of one genome, by CAZy family (locus or protein name [GenBank protein]).
Glycoside Hydrolases (GH) in 26 proteins; GlycosylTransferases (GT) in 32 proteins; Carbohydrate Esterases (CE) in 2 proteins; Carbohydrate-Binding Modules (CBM) in 5 proteins

GH2 (3): NF669_04165 [WKD53473.1]; NF669_00175 [WKD52764.1]; NF669_06900 [WKD51988.1]
GH3 (1): NF669_00060 [WKD52744.1]
GH13 (2): NF669_04170 [WKD53474.1]; NF669_09340 [WKD52443.1]
GH20 (1): NF669_00205 [WKD52770.1]
GH23 (1): NF669_03620 [WKD53385.1]
GH23+CBM50 (1): NF669_01005 [WKD52907.1]
GH24 (2): NF669_06160 [WKD51856.1]; NF669_08135 [WKD52218.1]
GH27 (1): NF669_10565 [WKD52679.1]
GH29 (2): NF669_08915 [WKD52364.1]; NF669_09540 [WKD52483.1]
GH33 (1): NF669_08560 [WKD52299.1]
GH57 (1): NF669_01930 [WKD53085.1]
GH73+CBM50+CBM50 (1): NF669_10525 [WKD52671.1]
GH92 (4): NF669_04500 [WKD53535.1]; NF669_04195 [WKD53479.1]; NF669_01760 [WKD53053.1]; NF669_01765 [WKD53054.1]
GH108 (1): NF669_08825 [WKD52347.1]
GH109 (1): NF669_06905 [WKD51989.1]
GH133 (1): NF669_01940 [WKD53086.1]
GH171 (1): NF669_01460 [WKD52993.1]
GT2 (11): NF669_08630 [WKD52313.1]; NF669_04930 [WKD53615.1]; NF669_01590 [WKD53019.1]; NF669_08820 [WKD52346.1]; NF669_00900 [WKD52887.1]; NF669_09085 [WKD52398.1]; NF669_06505 [WKD51916.1]; NF669_10900 [WKD52727.1]; NF669_09530 [WKD52481.1]; NF669_08745 [WKD53758.1]; NF669_04260 [WKD53491.1]
GT3 (1): NF669_05125 [WKD53652.1]
GT4 (8): NF669_00950 [WKD52897.1]; NF669_04935 (fragment) [WKD53616.1]; NF669_03060 [WKD53290.1]; NF669_03055 [WKD53289.1]; NF669_01935 [WKD53712.1]; NF669_04960 [WKD53621.1]; NF669_00865 [WKD52880.1]; NF669_00875 [WKD52882.1]
GT5 (1): NF669_09155 (fragment) [WKD52408.1]
GT9 (1): NF669_04985 [WKD53626.1]
GT19 (1): NF669_00380 (LpxB) [WKD52801.1]
GT26 (1): NF669_00905 [WKD52888.1]
GT28 (1): NF669_07265 (MurG) [WKD52056.1]
GT30 (1): NF669_02495 [WKD53184.1]
GT35 (1): NF669_06745 (GlgP) [WKD51959.1]
GT51 (1): NF669_06295 [WKD51878.1]
GT119 (2): NF669_07270 [WKD52057.1]; NF669_02820 (RodA) [WKD53243.1]
GT122 (1): NF669_04940 [WKD53617.1]
GTnc (1): NF669_04120 [WKD53465.1]
CE4 (1): NF669_00455 [WKD52815.1]
CE11 (1): NF669_10500 [WKD52666.1]
CBM20+CBM20+GH77 (1): NF669_06420 [WKD51900.1]
CBM50 (1): NF669_00235 [WKD52776.1]
CBM50+CBM50 (1): NF669_00430 [WKD52810.1]

Name of this entry: Porphyromonas gingivalis yellow.